Pathway: Lipoic acid metabolism - Hymenobacter tibetensis
KEGG pathway htb00785
Organism: Hymenobacter tibetensis (Prokaryotes > Bacteria > Bacteroidota > Hymenobacter)
The steps and any description are KEGG's general ones. This genome's genes are matched to them by orthology.
Class: Metabolism > Metabolism of cofactors and vitamins

Pyruvate oxidation, pyruvate => acetyl-CoA (module M00307, complete in this genome)
Step 1: Pyruvate + Thiamin diphosphate => 2-(alpha-Hydroxyethyl)thiamine diphosphate. Pyruvate + Thiamin diphosphate <=> 2-(alpha-Hydroxyethyl)thiamine diphosphate + CO2 (R00014, EC 1.2.4.1). Catalysed by pyruvate dehydrogenase E1 component subunit alpha: pdhA (MTX78_00015); pyruvate dehydrogenase E1 component subunit beta: MTX78_09295.
Step 2: 2-(alpha-Hydroxyethyl)thiamine diphosphate + Enzyme N6-(lipoyl)lysine <=> [Dihydrolipoyllysine-residue acetyltransferase] S-acetyldihydrolipoyllysine + Thiamin diphosphate (R03270, EC 1.2.4.1). Catalysed by pyruvate dehydrogenase E1 component subunit alpha: pdhA; pyruvate dehydrogenase E1 component subunit beta: MTX78_09295.
Step 3: [Dihydrolipoyllysine-residue acetyltransferase] S-acetyldihydrolipoyllysine => Acetyl-CoA + Enzyme N6-(dihydrolipoyl)lysine. Acetyl-CoA + Enzyme N6-(dihydrolipoyl)lysine <=> CoA + [Dihydrolipoyllysine-residue acetyltransferase] S-acetyldihydrolipoyllysine (R02569, EC 2.3.1.12). Catalysed by pyruvate dehydrogenase E2 component (dihydrolipoyllysine-residue acetyltransferase): MTX78_15910.
* Alternative to steps 1-3: Pyruvate => Acetyl-CoA. Pyruvate + CoA + NAD+ <=> Acetyl-CoA + CO2 + NADH + H+ (R00209, EC 1.2.1.104). Catalysed by pyruvate dehydrogenase E1 component subunit alpha: pdhA; pyruvate dehydrogenase E1 component subunit beta: MTX78_09295; dihydrolipoyl dehydrogenase: lpdA (MTX78_06480), lpdA (MTX78_01325); pyruvate dehydrogenase E2 component (dihydrolipoyllysine-residue acetyltransferase): MTX78_15910.
Step 4: Enzyme N6-(dihydrolipoyl)lysine <=> Enzyme N6-(lipoyl)lysine. Enzyme N6-(dihydrolipoyl)lysine + NAD+ <=> Enzyme N6-(lipoyl)lysine + NADH + H+ (R07618, EC 1.8.1.4). Catalysed by dihydrolipoyl dehydrogenase: lpdA.

Lipoic acid biosynthesis, plants and bacteria, octanoyl-ACP => dihydrolipoyl-E2/H (module M00881, complete in this genome)
Step 1: Octanoyl-[acp] => [Lipoyl-carrier protein E2]-N6-octanoyl-L-lysine. Octanoyl-[acp] + Lipoyl-carrier protein E2 <=> [Lipoyl-carrier protein E2]-N6-octanoyl-L-lysine + Acyl-carrier protein (R12427, EC 2.3.1.181). Catalysed by lipoyl(octanoyl) transferase: lipB (MTX78_01900).
Step 2: [Lipoyl-carrier protein E2]-N6-octanoyl-L-lysine => Enzyme N6-(dihydrolipoyl)lysine. [Lipoyl-carrier protein E2]-N6-octanoyl-L-lysine + [Fe-S] cluster scaffold protein carrying a [4Fe-4S]2+ cluster + 2 S-Adenosyl-L-methionine + 2 Reduced [2Fe-2S] ferredoxin + 8 H+ <=> Enzyme N6-(dihydrolipoyl)lysine + [Fe-S] cluster scaffold protein + 2 Hydrogen sulfide + 4 Fe2+ + 2 L-Methionine + 2 5'-Deoxyadenosine + 2 Oxidized [2Fe-2S] ferredoxin (R12423, EC 2.8.1.8). Catalysed by lipoyl synthase: lipA (MTX78_01190).
Step 3: From the substrate of step 1: Octanoyl-[acp] => [Glycine cleavage system H]-N6-octanoyl-L-lysine. Octanoyl-[acp] + Glycine cleavage system H <=> [Glycine cleavage system H]-N6-octanoyl-L-lysine + Acyl-carrier protein (R12428, EC 2.3.1.181). Catalysed by lipoyl(octanoyl) transferase: lipB.
Step 4: [Glycine cleavage system H]-N6-octanoyl-L-lysine => Dihydrolipoylprotein. [Glycine cleavage system H]-N6-octanoyl-L-lysine + [Fe-S] cluster scaffold protein carrying a [4Fe-4S]2+ cluster + 2 S-Adenosyl-L-methionine + 2 Reduced [2Fe-2S] ferredoxin + 8 H+ <=> Dihydrolipoylprotein + [Fe-S] cluster scaffold protein + 2 Hydrogen sulfide + 4 Fe2+ + 2 L-Methionine + 2 5'-Deoxyadenosine + 2 Oxidized [2Fe-2S] ferredoxin (R12424, EC 2.8.1.8). Catalysed by lipoyl synthase: lipA.

Glycine cleavage system (module M00621, complete in this genome)
Step 1: Glycine + Lipoylprotein <=> [Protein]-S8-aminomethyldihydrolipoyllysine + CO2 (R03425, EC 1.4.4.2). Catalysed by glycine cleavage system P protein (glycine dehydrogenase): gcvP (MTX78_01210).
Step 2: [Protein]-S8-aminomethyldihydrolipoyllysine + Tetrahydrofolate <=> Dihydrolipoylprotein + 5,10-Methylenetetrahydrofolate + Ammonia (R04125, EC 2.1.2.10). Catalysed by glycine cleavage system T protein (aminomethyltransferase): gcvT (MTX78_17380).
Step 3: Dihydrolipoylprotein <=> Lipoylprotein. Dihydrolipoylprotein + NAD+ <=> Lipoylprotein + NADH + H+ (R03815, EC 1.8.1.4). Catalysed by dihydrolipoyl dehydrogenase: lpdA.
Step 4: From the substrate of step 2: Glycine + Tetrahydrofolate => Ammonia + 5,10-Methylenetetrahydrofolate. Glycine + Tetrahydrofolate + NAD+ <=> 5,10-Methylenetetrahydrofolate + Ammonia + CO2 + NADH + H+ (R01221, EC 1.4.1.27). Catalysed by glycine cleavage system P protein (glycine dehydrogenase): gcvP; dihydrolipoyl dehydrogenase: lpdA; glycine cleavage system T protein (aminomethyltransferase): gcvT; glycine cleavage system H protein: gcvH (MTX78_20645).

Further reactions
* 2-Oxoglutarate + Thiamin diphosphate => 3-Carboxy-1-hydroxypropyl-ThPP. 2-Oxoglutarate + Thiamin diphosphate <=> 3-Carboxy-1-hydroxypropyl-ThPP + CO2 (R00621, EC 1.2.4.2). Catalysed by 2-oxoglutarate dehydrogenase E1 component: MTX78_01275.
* 3-Carboxy-1-hydroxypropyl-ThPP + Enzyme N6-(lipoyl)lysine <=> [Dihydrolipoyllysine-residue succinyltransferase] S-succinyldihydrolipoyllysine + Thiamin diphosphate (R03316, EC 1.2.4.2). Catalysed by 2-oxoglutarate dehydrogenase E1 component: MTX78_01275.
* Links Thiamin diphosphate + 3-Methyl-2-oxobutanoic acid and 2-Methyl-1-hydroxypropyl-ThPP. 3-Methyl-2-oxobutanoic acid + Thiamin diphosphate <=> 2-Methyl-1-hydroxypropyl-ThPP + CO2 (R07599, EC 1.2.4.4). Catalysed by 2-oxoisovalerate dehydrogenase E1 component: MTX78_11600, MTX78_01160.
* Links 2-Methyl-1-hydroxypropyl-ThPP + Enzyme N6-(lipoyl)lysine and Thiamin diphosphate + [Dihydrolipoyllysine-residue (2-methylpropanoyl)transferase] S-(2-methylpropanoyl)dihydrolipoyllysine. 2-Methyl-1-hydroxypropyl-ThPP + Enzyme N6-(lipoyl)lysine <=> [Dihydrolipoyllysine-residue (2-methylpropanoyl)transferase] S-(2-methylpropanoyl)dihydrolipoyllysine + Thiamin diphosphate (R07600, EC 1.2.4.4). Catalysed by 2-oxoisovalerate dehydrogenase E1 component: MTX78_11600, MTX78_01160.
* Links Thiamin diphosphate + 4-Methyl-2-oxopentanoate and 3-Methyl-1-hydroxybutyl-ThPP. 4-Methyl-2-oxopentanoate + Thiamin diphosphate <=> 3-Methyl-1-hydroxybutyl-ThPP + CO2 (R07601, EC 1.2.4.4). Catalysed by 2-oxoisovalerate dehydrogenase E1 component: MTX78_11600, MTX78_01160.
* Links 3-Methyl-1-hydroxybutyl-ThPP + Enzyme N6-(lipoyl)lysine and Thiamin diphosphate + [Dihydrolipoyllysine-residue (2-methylpropanoyl)transferase] S-(3-methylbutanoyl)dihydrolipoyllysine. 3-Methyl-1-hydroxybutyl-ThPP + Enzyme N6-(lipoyl)lysine <=> [Dihydrolipoyllysine-residue (2-methylpropanoyl)transferase] S-(3-methylbutanoyl)dihydrolipoyllysine + Thiamin diphosphate (R07602, EC 1.2.4.4). Catalysed by 2-oxoisovalerate dehydrogenase E1 component: MTX78_11600, MTX78_01160.
* Links Thiamin diphosphate + (S)-3-Methyl-2-oxopentanoic acid and 2-Methyl-1-hydroxybutyl-ThPP. (S)-3-Methyl-2-oxopentanoic acid + Thiamin diphosphate <=> 2-Methyl-1-hydroxybutyl-ThPP + CO2 (R07603, EC 1.2.4.4). Catalysed by 2-oxoisovalerate dehydrogenase E1 component: MTX78_11600, MTX78_01160.
* Links 2-Methyl-1-hydroxybutyl-ThPP + Enzyme N6-(lipoyl)lysine and Thiamin diphosphate + [Dihydrolipoyllysine-residue (2-methylpropanoyl)transferase] S-(2-methylbutanoyl)dihydrolipoyllysine. 2-Methyl-1-hydroxybutyl-ThPP + Enzyme N6-(lipoyl)lysine <=> [Dihydrolipoyllysine-residue (2-methylpropanoyl)transferase] S-(2-methylbutanoyl)dihydrolipoyllysine + Thiamin diphosphate (R07604, EC 1.2.4.4). Catalysed by 2-oxoisovalerate dehydrogenase E1 component: MTX78_11600, MTX78_01160.
* [Dihydrolipoyllysine-residue succinyltransferase] S-glutaryldihydrolipoyllysine => Enzyme N6-(dihydrolipoyl)lysine + Glutaryl-CoA. Glutaryl-CoA + Enzyme N6-(dihydrolipoyl)lysine <=> CoA + [Dihydrolipoyllysine-residue succinyltransferase] S-glutaryldihydrolipoyllysine (R02571, EC 2.3.1.61). Catalysed by 2-oxoglutarate dehydrogenase E2 component (dihydrolipoamide succinyltransferase): MTX78_08530, odhB (MTX78_01280).
* [Dihydrolipoyllysine-residue succinyltransferase] S-succinyldihydrolipoyllysine => Succinyl-CoA + Enzyme N6-(dihydrolipoyl)lysine. Succinyl-CoA + Enzyme N6-(dihydrolipoyl)lysine <=> CoA + [Dihydrolipoyllysine-residue succinyltransferase] S-succinyldihydrolipoyllysine (R02570, EC 2.3.1.61). Catalysed by 2-oxoglutarate dehydrogenase E2 component (dihydrolipoamide succinyltransferase): MTX78_08530, odhB.

Modules complete in this genome
* Glycine cleavage system (M00621)
* Pyruvate oxidation, pyruvate => acetyl-CoA (M00307)
* Lipoic acid biosynthesis, plants and bacteria, octanoyl-ACP => dihydrolipoyl-E2/H (M00881)
